EMBL GEMs Gloeobacter kilaueensis JS1: Phosphate and sulfur
Organism: Gloeobacter kilaueensis JS1
7 reactions and 1 gene.
The model file names no subsystems; reactions are grouped by the subsystem or pathway that their identifiers have in BiGG, VMH, KEGG or MetaCyc, so a group may be only a fragment of its pathway.

1. FMN dependent monooxygenase  ethanesulfonate (FDMO1)
   O2 + Ethanesulfonate + Flavin mononucleotide reduced → Acetaldehyde + FMN + H+ + H2O + Sulfite  (cytosol)
   Genes: WP_023174855.1

2. FmnRD dependent monooxygenase  methanesulfonate (FDMO_1)
   Methanesulfonate + O2 + Flavin mononucleotide reduced → Formaldehyde + FMN + H+ + H2O + Sulfite  (cytosol)
   Genes: WP_023174855.1

3. FMN dependent monooxygenase  butanesulfonate (FDMO2_1)
   O2 + Butanesulfonate + Flavin mononucleotide reduced → Butanal + FMN + H+ + H2O + Sulfite  (cytosol)
   Genes: WP_023174855.1

4. FMN dependent monooxygenase  hexanesulfonate (FDMO3_1)
   O2 + Flavin mononucleotide reduced + Hexanesulfonate → FMN + H+ + H2O + Sulfite + Hexanal  (cytosol)
   Genes: WP_023174855.1

5. FMN dependent monooxygenase  taurine (FDMO4_1)
   O2 + Taurine + Flavin mononucleotide reduced → FMN + H+ + H2O + Sulfite + Aminoacetaldehyde  (cytosol)
   Genes: WP_023174855.1

6. FMN dependent monooxygenase  sulfoacetate (FDMO5_1)
   O2 + Flavin mononucleotide reduced + Sulfoacetate → FMN + Glyoxylate + H+ + H2O + Sulfite  (cytosol)
   Genes: WP_023174855.1

7. FMN dependent monooxygenase  isethionate (FDMO6_1)
   O2 + Flavin mononucleotide reduced + Isethionate → FMN + Glycolaldehyde + H+ + H2O + Sulfite  (cytosol)
   Genes: WP_023174855.1